One subsystem of Tetrapisispora_phaffii (Yeast-Species-GEMs, models), a genome-scale metabolic model of Tetrapisispora phaffii: 32 reactions and 6 genes.

- decanoyl-CoA + H2O → CoA + decanoate + H+ in the peroxisome. peroxisomal acyl-CoA thioesterase (EC 3.1.2.2), encoded by TES1. MetaNetX MNXR122908.
- H2O + lauroyl-CoA → CoA + H+ + laurate in the peroxisome. peroxisomal acyl-CoA thioesterase (EC 3.1.2.2), encoded by TES1. MetaNetX MNXR122907.
- H2O + palmitoyl-CoA → CoA + H+ + palmitate in the peroxisome. peroxisomal acyl-CoA thioesterase (EC 3.1.2.2), encoded by TES1. KEGG R01274; MetaNetX MNXR99131.
- H2O + myristoyl-CoA → CoA + H+ + myristate in the peroxisome. peroxisomal acyl-CoA thioesterase (EC 3.1.2.2), encoded by TES1. MetaNetX MNXR122906.
- H2O + stearoyl-CoA → CoA + H+ + stearate in the peroxisome. peroxisomal acyl-CoA thioesterase (EC 3.1.2.2), encoded by TES1. KEGG R08174; MetaNetX MNXR99133.
- H2O + octanoyl-CoA → CoA + H+ + octanoate in the peroxisome. peroxisomal acyl-CoA thioesterase (EC 3.1.2.2), encoded by TES1. MetaNetX MNXR99140.
- H+ + NADPH + trans-but-2-enoyl-ACP → NADP(+) + butanoyl-ACP in the mitochondrion. enoyl-ACP reductase (butanoyl-ACP) (EC 1.3.1.104), encoded by ETR1.
- H+ + NADPH + trans-hex-2-enoyl-ACP → NADP(+) + hexanoyl-ACP in the mitochondrion. enoyl-ACP reductase (hexanoyl-ACP) (EC 1.3.1.104), encoded by ETR1.
- H+ + NADPH + trans-oct-2-enoyl-ACP → NADP(+) + octanoyl-ACP in the mitochondrion. enoyl-ACP reductase (octanoyl-ACP) (EC 1.3.1.104), encoded by ETR1.
- (S)-3-hydroxytetradecanoyl-CoA ⇌ H2O + trans-tetradec-2-enoyl-CoA in the endoplasmic reticulum membrane. B-hydroxyacyl-CoA dehydratase (trans-tetradec-2-enoyl-CoA) (EC 4.2.1.134), encoded by PHS1. MetaNetX MNXR97891.
- H+ + NADPH + trans-tetradec-2-enoyl-CoA → myristoyl-CoA + NADP(+) in the endoplasmic reticulum membrane. trans-2-enoyl-CoA reductase (n-C14:0CoA) (EC 1.3.1.93), encoded by TSC13. MetaNetX MNXR95374.
- (S)-3-hydroxypalmitoyl-CoA ⇌ H2O + trans-hexadec-2-enoyl-CoA in the endoplasmic reticulum membrane. B-hydroxyacyl-CoA dehydratase (trans-hexadec-2-enoyl-CoA) (EC 4.2.1.134), encoded by PHS1.
- H+ + NADPH + trans-hexadec-2-enoyl-CoA → palmitoyl-CoA + NADP(+) in the endoplasmic reticulum membrane. trans-2-enoyl-CoA reductase (n-C16:0CoA) (EC 1.3.1.93), encoded by TSC13.
- malonyl-CoA + H+ + palmitoyl-CoA → CO2 + CoA + 3-oxooctadecanoyl-CoA in the endoplasmic reticulum membrane. elongase II (3-oxooctadecanoyl-CoA) (EC 2.3.1.199), encoded by ELO2. MetaNetX MNXR94939.
- 3-hydroxyoctadecanoyl-CoA ⇌ H2O + trans-octadec-2-enoyl-CoA in the endoplasmic reticulum membrane. B-hydroxyacyl-CoA dehydratase (trans-octadec-2-enoyl-CoA) (EC 4.2.1.134), encoded by PHS1. MetaNetX MNXR103466.
- H+ + NADPH + trans-octadec-2-enoyl-CoA → stearoyl-CoA + NADP(+) in the endoplasmic reticulum membrane. trans-2-enoyl-CoA reductase (n-C18:0CoA) (EC 1.3.1.93), encoded by TSC13. MetaNetX MNXR97895.
- malonyl-CoA + H+ + stearoyl-CoA → CO2 + CoA + 3-oxoicosanoyl-CoA in the endoplasmic reticulum membrane. elongase II or III (3-oxoicosanoyl-CoA) (EC 2.3.1.199), encoded by ELO2 or ELO3. MetaNetX MNXR103450.
- 3-hydroxyicosanoyl-CoA ⇌ H2O + trans-icos-2-enoyl-CoA in the endoplasmic reticulum membrane. B-hydroxyacyl-CoA dehydratase (trans-icos-2-enoyl-CoA) (EC 4.2.1.134), encoded by PHS1.
- H+ + NADPH + trans-icos-2-enoyl-CoA → icosanoyl-CoA + NADP(+) in the endoplasmic reticulum membrane. trans-2-enoyl-CoA reductase (n-C20:0CoA) (EC 1.3.1.93), encoded by TSC13.
- malonyl-CoA + H+ + icosanoyl-CoA → CO2 + CoA + 3-oxodocosanoyl-CoA in the endoplasmic reticulum membrane. elongase II or III (3-oxodocosanoyl-CoA) (EC 2.3.1.199), encoded by ELO2 or ELO3.
- 3-hydroxydocosanoyl-CoA ⇌ H2O + trans-docos-2-enoyl-CoA in the endoplasmic reticulum membrane. B-hydroxyacyl-CoA dehydratase (trans-docos-2-enoyl-CoA) (EC 4.2.1.134), encoded by PHS1.
- H+ + NADPH + trans-docos-2-enoyl-CoA → docosanoyl-CoA + NADP(+) in the endoplasmic reticulum membrane. trans-2-enoyl-CoA reductase (n-C22:0CoA) (EC 1.3.1.93), encoded by TSC13.
- malonyl-CoA + H+ + docosanoyl-CoA → CO2 + CoA + 3-oxotetracosanoyl-CoA in the endoplasmic reticulum membrane. elongase II or III (3-oxotetracosanoyl-CoA) (EC 2.3.1.199), encoded by ELO2 or ELO3.
- 3-hydroxytetracosanoyl-CoA ⇌ H2O + trans-tetracos-2-enoyl-CoA in the endoplasmic reticulum membrane. B-hydroxyacyl-CoA dehydratase (trans-tetracos-2-enoyl-CoA) (EC 4.2.1.134), encoded by PHS1.
- H+ + NADPH + trans-tetracos-2-enoyl-CoA → tetracosanoyl-CoA + NADP(+) in the endoplasmic reticulum membrane. trans-2-enoyl-CoA reductase (n-C24:0CoA) (EC 1.3.1.93), encoded by TSC13.
- malonyl-CoA + H+ + tetracosanoyl-CoA → CO2 + CoA + 3-oxohexacosanoyl-CoA in the endoplasmic reticulum membrane. elongase III (3-oxohexacosanoyl-CoA) (EC 2.3.1.199), encoded by ELO3. MetaNetX MNXR118002.
- (S)-3-hydroxyhexacosanoyl-CoA ⇌ H2O + trans-hexacos-2-enoyl-CoA in the endoplasmic reticulum membrane. B-hydroxyacyl-CoA dehydratase (trans-hexacos-2-enoyl-CoA) (EC 4.2.1.134), encoded by PHS1.
- H+ + NADPH + trans-hexacos-2-enoyl-CoA → NADP(+) + hexacosanoyl-CoA in the endoplasmic reticulum membrane. trans-2-enoyl-CoA reductase (n-C26:0CoA) (EC 1.3.1.93), encoded by TSC13. MetaNetX MNXR118013.
- H2O + butanoyl-CoA → CoA + H+ + butyrate in the peroxisome. peroxisomal acyl-CoA thioesterase (4:0) (EC 3.1.2.2), encoded by TES1.
- H2O + hexanoyl-CoA → CoA + H+ + hexanoate in the peroxisome. peroxisomal acyl-CoA thioesterase (6:0) (EC 3.1.2.2), encoded by TES1. MetaNetX MNXR127520.
- H2O + palmitoleoyl-CoA(4-) → CoA + H+ + palmitoleate in the peroxisome. peroxisomal acyl-CoA thioesterase (16:1) (EC 3.1.2.2), encoded by TES1. MetaNetX MNXR116444.
- H2O + oleoyl-CoA → CoA + H+ + oleate in the peroxisome. peroxisomal acyl-CoA thioesterase (18:1) (EC 3.1.2.2), encoded by TES1. MetaNetX MNXR111750.

Genes: TES1, ETR1, ELO2, ELO3, PHS1, TSC13

Subsystem: Fatty acid elongation